L-arabinose degradation via L-ribulose in Pantoea rodasii

Class: Carbohydrate degradation. Proteins placed by automatic annotation (unreviewed entries).

Sub-pathway: D-xylulose 5-phosphate from L-arabinose (bacterial route)
Step 1 of 3: L-arabinose isomerase (EC 5.3.1.4). Genes: araA (PRCB_01165, A0A2M9WIK0)
  beta-L-arabinopyranose = L-ribulose [RHEA:14821]
Step 2 of 3: ribulokinase (EC 2.7.1.16). Genes: araB (PRCB_01170, A0A2M9WIG1)
  L-ribulose + ATP = L-ribulose 5-phosphate + ADP + H(+) [RHEA:22072]
  D-ribulose + ATP = D-ribulose 5-phosphate + ADP + H(+) [RHEA:17601]
